Pathway: Ribosome - Aquidulcibacter paucihalophilus
KEGG pathway apah03010
Organism: Aquidulcibacter paucihalophilus (Prokaryotes > Bacteria > Alphaproteobacteria > Aquidulcibacter)
Projected from a reference pathway through KEGG orthologs, so not all of it need apply to this organism.
Class: Genetic Information Processing > Translation

## Genes
  KB221_05095: 16S ribosomal RNA [K01977]
  KB221_05110: 23S ribosomal RNA [K01980]
  rrf (KB221_05115): 5S ribosomal RNA [K01985]
  rpsA (KB221_14360): 30S ribosomal protein S1 [K02945]
  rpsB (KB221_08805): 30S ribosomal protein S2 [K02967]
  rpsC (KB221_11005): 30S ribosomal protein S3 [K02982]
  rpsD (KB221_04330): 30S ribosomal protein S4 [K02986]
  rpsE (KB221_10950): 30S ribosomal protein S5 [K02988]
  rpsF (KB221_05810): 30S ribosomal protein S6 [K02990]
  rpsG (KB221_10515): 30S ribosomal protein S7 [K02992]
  rpsH (KB221_10965): 30S ribosomal protein S8 [K02994]
  rpsI (KB221_10130): 30S ribosomal protein S9 [K02996]
  rpsJ (KB221_11040): 30S ribosomal protein S10 [K02946]
  rpsK (KB221_10915): 30S ribosomal protein S11 [K02948]
  rpsL (KB221_10520): 30S ribosomal protein S12 [K02950]
  rpsM (KB221_10920): 30S ribosomal protein S13 [K02952]
  rpsN (KB221_10970): 30S ribosomal protein S14 [K02954]
  rpsO (KB221_15280): 30S ribosomal protein S15 [K02956]
  rpsP (KB221_00870): 30S ribosomal protein S16 [K02959]
  rpsQ (KB221_10990): 30S ribosomal protein S17 [K02961]
  rpsR (KB221_05805): 30S ribosomal protein S18 [K02963]
  rpsS (KB221_11015): 30S ribosomal protein S19 [K02965]
  rpsT (KB221_02825): 30S ribosomal protein S20 [K02968]
  rpsU (KB221_10250): 30S ribosomal protein S21 [K02970]
  rplA (KB221_10465): 50S ribosomal protein L1 [K02863]
  rplB (KB221_11020): 50S ribosomal protein L2 [K02886]
  rplC (KB221_11035): 50S ribosomal protein L3 [K02906]
  rplD (KB221_11030): 50S ribosomal protein L4 [K02926]
  rplE (KB221_10975): 50S ribosomal protein L5 [K02931]
  rplF (KB221_10960): 50S ribosomal protein L6 [K02933]
  rplI (KB221_05800): 50S ribosomal protein L9 [K02939]
  rplJ (KB221_10575): 50S ribosomal protein L10 [K02864]
  rplK (KB221_10470): 50S ribosomal protein L11 [K02867]
  rplL (KB221_10570): 50S ribosomal protein L7/L12 [K02935]
  rplM (KB221_10135): 50S ribosomal protein L13 [K02871]
  rplN (KB221_10985): 50S ribosomal protein L14 [K02874]
  rplP (KB221_11000): 50S ribosomal protein L16 [K02878]
  rplQ (KB221_10905): 50S ribosomal protein L17 [K02879]
  rplR (KB221_10955): 50S ribosomal protein L18 [K02881]
  rplS (KB221_00475): 50S ribosomal protein L19 [K02884]
  rplT (KB221_02640): 50S ribosomal protein L20 [K02887]
  rplU (KB221_14520): 50S ribosomal protein L21 [K02888]
  rplV (KB221_11010): 50S ribosomal protein L22 [K02890]
  KB221_11025: 50S ribosomal protein L23 [K02892]
  rplX (KB221_10980): 50S ribosomal protein L24 [K02895]
  KB221_12395: 50S ribosomal protein L25/general stress protein Ctc [K02897]
  rpmA (KB221_14515): 50S ribosomal protein L27 [K02899]
  rpmB (KB221_13370): 50S ribosomal protein L28 [K02902]
  rpmC (KB221_10995): 50S ribosomal protein L29 [K02904]
  rpmD (KB221_10945): 50S ribosomal protein L30 [K02907]
  rpmE (KB221_10170): 50S ribosomal protein L31 [K02909]
  rpmF (KB221_09470): 50S ribosomal protein L32 [K02911]
  rpmG (KB221_07755): 50S ribosomal protein L33 [K02913]
  rpmH (KB221_02960): 50S ribosomal protein L34 [K02914]
  rpmI (KB221_02645): 50S ribosomal protein L35 [K02916]
  ykgO (KB221_10610): type B 50S ribosomal protein L36 [K02919]
